One subsystem of EMBL GEMs Sphingobacterium wenxiniae DSM 22789, a genome-scale metabolic model of Sphingobacterium wenxiniae DSM 22789: 96 reactions and 47 genes.
The model file names no subsystems; reactions are grouped by the subsystem or pathway that their identifiers have in BiGG, VMH, KEGG or MetaCyc, so a group may be only a fragment of its pathway.

- AMP + ATP ⇌ 2 ADP in the cytosol. Adenylate kinase (EC 2.7.4.3), encoded by WP_093363610.1.
- AMP + GTP ⇌ ADP + GDP in the cytosol. Adentylate kinase (GTP) (EC 2.7.4.4), encoded by WP_093363610.1 or WP_093364883.1.
- AMP + H2O → Adenine + Alpha-D-Ribose 5-phosphate in the cytosol. AMP nucleosidase (EC 3.2.2.4), encoded by WP_093367650.1.
- Adenine + 5-Phospho-alpha-D-ribose 1-diphosphate → AMP + Diphosphate in the cytosol. Adenine phosphoribosyltransferase (EC 2.4.2.8), encoded by WP_093365278.1.
- Deoxyadenosine + Phosphate ⇌ 2-Deoxy-D-ribose 1-phosphate + Adenine in the cytosol. Purine-nucleoside phosphorylase (Deoxyadenosine) (EC 2.4.2.1), no gene assigned.
- Deoxyinosine + Phosphate ⇌ 2-Deoxy-D-ribose 1-phosphate + Hypoxanthine in the cytosol. Purine-nucleoside phosphorylase (Deoxyinosine) (EC 2.4.2.4), no gene assigned.
- Hypoxanthine + 5-Phospho-alpha-D-ribose 1-diphosphate → IMP + Diphosphate in the cytosol. Hypoxanthine phosphoribosyltransferase (Hypoxanthine) (EC 2.4.2.8), encoded by WP_093364270.1.
- H2O + IMP → Inosine + Phosphate in the cytosol. 5'-nucleotidase (IMP) (EC 3.1.3.5), encoded by WP_093364870.1 or WP_093366800.1.
- ATP + Inosine → ADP + H+ + IMP in the cytosol. Insosine kinase (EC 2.7.1.73), no gene assigned.
- 2 ATP + H+ → P1,P4-Bis(5'-adenosyl) tetraphosphate + Diphosphate in the cytosol. Ap4A synthetase (EC 2.7.7), encoded by WP_093363554.1.
- P1,P4-Bis(5'-adenosyl) tetraphosphate + H2O → 2 ADP + 2 H+ in the cytosol. Ap4A hydrolase (EC 3.6.1.41), encoded by WP_093366976.1.
- ATP + H+ + H2O → ITP + Ammonium in the cytosol. ATP amine hydrolysis (spontaneous) (EC 3.5.4.18), spontaneous (no gene).
- AMP + ITP ⇌ ADP + IDP in the cytosol. Adentylate kinase (ITP), encoded by WP_093363610.1.
- H2O + ITP → H+ + IDP + Phosphate in the cytosol. Nucleoside-triphosphatase (ITP) (EC 3.6.1.5), encoded by WP_093366432.1.
- H2O + ITP → H+ + IMP + Diphosphate in the cytosol. Nucleoside triphosphate pyrophosphorylase (itp) (EC 3.6.1.8), encoded by WP_093363544.1 or WP_093364584.1.
- Cytosine + H+ + H2O → Ammonium + Uracil in the cytosol. Cytosine deaminase (EC 3.5.4.1), encoded by WP_093363906.1 or WP_093364103.1.
- Phosphate + Uridine ⇌ Alpha-D-Ribose 1-phosphate + Uracil in the cytosol. Pyrimidine-nucleoside phosphorylase (uracil) (EC 2.4.2.3), encoded by WP_093365196.1.
- Guanosine + Phosphate ⇌ Guanine + Alpha-D-Ribose 1-phosphate in the cytosol. Purine-nucleoside phosphorylase (Guanosine) (EC 2.4.2.15), no gene assigned.
- Guanine + 5-Phospho-alpha-D-ribose 1-diphosphate → GMP + Diphosphate in the cytosol. Guanine phosphoribosyltransferase (EC 2.4.2.8), encoded by WP_093364270.1 or WP_093365278.1.
- ATP + GMP ⇌ ADP + GDP in the cytosol. Guanylate kinase (GMP:ATP) (EC 2.7.4.8), encoded by WP_093364883.1.
- GMP + H2O → Guanosine + Phosphate in the cytosol. 5'-nucleotidase (GMP) (EC 3.1.3.5), encoded by WP_093363144.1 or WP_093364870.1 or WP_093366800.1.
- ATP + Guanosine → ADP + GMP + H+ in the cytosol. Guanosine kinase (EC 2.7.1.73), no gene assigned.
- 5-Phospho-alpha-D-ribose 1-diphosphate + Uracil → Diphosphate + UMP in the cytosol. Uracil phosphoribosyltransferase (EC 2.4.2.9), encoded by WP_093365453.1 or WP_093365555.1 or WP_093367038.1.
- H2O + UMP → Phosphate + Uridine in the cytosol. 5'-nucleotidase (UMP) (EC 3.1.3.5), encoded by WP_093363144.1 or WP_093364870.1 or WP_093366800.1 or WP_093367753.1.
- ATP + Uridine → ADP + H+ + UMP in the cytosol. Uridine kinase  ATPUridine (EC 2.7.1.48), encoded by WP_093365154.1.
- ATP + UMP ⇌ ADP + UDP in the cytosol. UMP kinase (EC 2.7.4.4), encoded by WP_093363392.1 or WP_093365918.1.
- GTP + Uridine → GDP + H+ + UMP in the cytosol. Uridine kinase (GTP:Uridine) (EC 2.7.1.48), encoded by WP_093365154.1.
- ATP + CMP ⇌ ADP + CDP in the cytosol. Cytidylate kinase (CMP) (EC 2.7.4.25), encoded by WP_093363392.1.
- ATP + CDP ⇌ ADP + CTP in the cytosol. Nucleoside-diphosphate kinase (ATP:CDP) (EC 2.7.4.6), encoded by WP_093366165.1.
- CTP + H2O → CDP + H+ + Phosphate in the cytosol. Nucleoside-triphosphatase (CTP) (EC 3.6.1.5), encoded by WP_093366432.1.
- CDP + H+ + Phosphoenolpyruvate → CTP + Pyruvate in the cytosol. Pyruvate kinase(4) (EC 2.7.1.40), encoded by WP_093364219.1.
- CTP + H2O → CMP + H+ + Diphosphate in the cytosol. Nucleoside triphosphate pyrophosphorylase (ctp) (EC 3.6.1.8), encoded by WP_093363544.1 or WP_093365106.1.
- CTP + Reduced thioredoxin → DCTP + H2O + Oxidized thioredoxin in the cytosol. Ribonucleoside triphosphate reductase  CTP (EC 1.17.4.2), encoded by WP_093364958.1 or WP_093366797.1.
- DCTP + H+ + H2O → DUTP + Ammonium in the cytosol. DCTP deaminase (EC 3.5.4.13), encoded by WP_093366594.1.
- DUTP + H2O → DUMP + H+ + Diphosphate in the cytosol. DUTP diphosphatase (EC 3.6.1.23), encoded by WP_093363544.1.
- DUMP + H2O → Deoxyuridine + Phosphate in the cytosol. 5'-nucleotidase (dUMP) (EC 3.1.3.89), encoded by WP_093363144.1 or WP_093364870.1 or WP_093367753.1.
- ATP + Deoxyuridine → ADP + DUMP + H+ in the cytosol. Deoxyuridine kinase (ATP:Deoxyuridine) (EC 2.7.1.21), encoded by WP_093366865.1.
- DUMP + 5,10-Methylenetetrahydrofolate → 7,8-Dihydrofolate + DTMP in the cytosol. Thymidylate synthase (EC 2.1.1.45), encoded by WP_093363586.1 or WP_093366676.1.
- ATP + DTMP ⇌ ADP + DTDP in the cytosol. DTMP kinase (EC 2.7.4.9), no gene assigned.
- ATP + DTDP ⇌ ADP + DTTP in the cytosol. Nucleoside-diphosphate kinase (ATP:dTDP) (EC 2.7.4.6), encoded by WP_093366165.1.
- DTTP + H2O → DTMP + H+ + Diphosphate in the cytosol. Nucleoside triphosphate pyrophosphorylase (dttp) (EC 3.6.1.19), encoded by WP_093363544.1.
- DTMP + H2O → Phosphate + Thymidine in the cytosol. 5'-nucleotidase (dTMP) (EC 3.1.3.89), encoded by WP_093363144.1 or WP_093364870.1 or WP_093367753.1.
- ATP + Thymidine → ADP + DTMP + H+ in the cytosol. Thymidine kinase (ATP:thymidine) (EC 2.7.1.21), encoded by WP_093366865.1.
- ATP + DUMP ⇌ ADP + DUDP in the cytosol. Uridylate kinase (dUMP) (EC 2.7.4.9), encoded by WP_093363392.1.
- ATP + DUDP ⇌ ADP + DUTP in the cytosol. Nucleoside-diphosphate kinase (ATP:dUDP) (EC 2.7.4.6), encoded by WP_093366165.1.
- ATP + DCDP ⇌ ADP + DCTP in the cytosol. Nucleoside-diphosphate kinase (ATP:dCDP) (EC 2.7.4.6), encoded by WP_093366165.1.
- DCTP + H2O → DCMP + H+ + Diphosphate in the cytosol. Nucleoside triphosphate pyrophosphorylase (dctp) (EC 3.6.1.65), encoded by WP_093363544.1 or WP_093365106.1.
- ATP + DCMP ⇌ ADP + DCDP in the cytosol. Cytidylate kinase (dCMP) (EC 2.7.4.25), encoded by WP_093363392.1.
- DCMP + H2O → Deoxycytidine + Phosphate in the cytosol. 5'-nucleotidase (dCMP) (EC 3.1.3.89), encoded by WP_093363144.1 or WP_093364870.1.
- Deoxycytidine + H+ + H2O → Deoxyuridine + Ammonium in the cytosol. Deoxycytidine deaminase (EC 3.5.4.5), no gene assigned.
- CDP + Reduced thioredoxin → DCDP + H2O + Oxidized thioredoxin in the cytosol. Ribonucleoside-diphosphate reductase (CDP) (EC 1.17.4.1), encoded by WP_093363814.1 or (WP_093366342.1 and WP_093366344.1 and WP_093366405.1).
- 2 GTP → 2 Diphosphate + Cyclic diguanosine monophosphate in the cytosol. Diguanylate cyclase, encoded by WP_093364202.1 or WP_093365745.1 or WP_093367254.1 or WP_093367676.1 or WP_093367750.1.
- GTP + H+ + H2O → Ammonium + XTP in the cytosol. GTP amine hydrolysis (spontaneous), spontaneous (no gene).
- H2O + XTP → H+ + Diphosphate + Xanthosine 5'-phosphate in the cytosol. Nucleoside triphosphate pyrophosphorylase (xtp) (EC 3.6.1.66), encoded by WP_093364584.1.
- H2O + Xanthosine 5'-phosphate → Phosphate + Xanthosine in the cytosol. 5'-nucleotidase (XMP) (EC 3.1.3.5), encoded by WP_093363144.1 or WP_093364870.1 or WP_093366800.1.
- H2O + 5-Phosphoguanylyl(3->5)guanosine → 2 GMP + H+ in the cytosol. Linear diguanylate phosphodiesterase, no gene assigned.
- ATP + GDP ⇌ ADP + GTP in the cytosol. Nucleoside-diphosphate kinase (ATP:GDP) (EC 2.7.4.6), encoded by WP_093366165.1.
- ATP + UDP ⇌ ADP + UTP in the cytosol. Nucleoside-diphosphate kinase (ATP:UDP) (EC 2.7.4.6), encoded by WP_093366165.1.
- H2O + UTP → H+ + Diphosphate + UMP in the cytosol. Nucleoside triphosphate pyrophosphorylase (utp) (EC 3.6.1.8), encoded by WP_093363544.1.
- Reduced thioredoxin + UTP → DUTP + H2O + Oxidized thioredoxin in the cytosol. Ribonucleoside triphosphate reductase  UTP (EC 1.17.4.2), encoded by WP_093364958.1 or WP_093366797.1.
- ATP + H+ + Nicotinate D-ribonucleotide ⇌ Deamino-NAD+ + Diphosphate in the cytosol. Nicotinate-nucleotide adenylyltransferase (EC 2.7.7.18), encoded by WP_093364881.1.
- H2O + IMP → Inosine + Phosphate in the periplasm. 5'-nucleotidase (IMP) (EC 3.1.3.5), encoded by WP_093363538.1.
- DIMP + H2O → Deoxyinosine + Phosphate in the periplasm. 5'-nucleotidase (dIMP) (periplasm), encoded by WP_093363538.1.
- DUMP + H2O → Deoxyuridine + Phosphate in the periplasm. 5'-nucleotidase (dUMP) (EC 3.1.3.89), encoded by WP_093363538.1.
- H2O + UMP → Phosphate + Uridine in the periplasm. 5'-nucleotidase (UMP) (EC 3.1.3.5), encoded by WP_093363538.1.
- DCMP + H2O → Deoxycytidine + Phosphate in the periplasm. 5'-nucleotidase (dCMP) (EC 3.1.3.89), encoded by WP_093363538.1.
- CMP + H2O → Cytidine + Phosphate in the cytosol. 5'-nucleotidase (CMP) (EC 3.1.3.91), encoded by WP_093363144.1 or WP_093364870.1 or WP_093366800.1.
- ATP + Cytidine → ADP + CMP + H+ in the cytosol. ATP:cytidine 5'-phosphotransferase (EC 2.7.1.48), encoded by WP_093365154.1.
- Cytidine + GTP → CMP + GDP + H+ in the cytosol. Cytidine kinase (GTP) (EC 2.7.1.48), encoded by WP_093365154.1.
- DAMP + H2O → Deoxyadenosine + Phosphate in the periplasm. 5'-nucleotidase (dAMP) (EC 3.1.3.89), encoded by WP_093363538.1.
- AMP + H2O → Adenosine + Phosphate in the cytosol. 5'-nucleotidase (AMP) (EC 3.1.3.5), encoded by WP_093363144.1 or WP_093364870.1 or WP_093366800.1.
- Adenosine + ATP → ADP + AMP + H+ in the cytosol. Adenosine kinase (EC 2.7.1.74), encoded by WP_093363176.1 or WP_093363499.1 or WP_093363610.1.
- DGMP + H2O → Deoxyguanosine + Phosphate in the periplasm. 5'-nucleotidase (dGMP) (EC 3.1.3.89), encoded by WP_093363538.1.
- GMP + H2O → Guanosine + Phosphate in the periplasm. 5'-nucleotidase (GMP) (EC 3.1.3.5), encoded by WP_093363538.1.
- GTP + H2O → GDP + H+ + Phosphate in the cytosol. Nucleoside-triphosphatase (GTP) (EC 3.6.5.6), encoded by WP_093366432.1.
- GTP + H2O → GMP + H+ + Diphosphate in the cytosol. Nucleoside triphosphate pyrophosphorylase (gtp) (EC 3.6.1.8), encoded by WP_093363544.1.
- ATP + H2O → AMP + H+ + Diphosphate in the cytosol. Nucleoside triphosphate pyrophosphorylase (atp) (EC 3.6.1.8), encoded by WP_093363544.1.
- H+ + Phosphoenolpyruvate + UDP → Pyruvate + UTP in the cytosol. Pyruvate kinase(2) (EC 2.7.1.40), encoded by WP_093364219.1.
- GDP + H+ + Phosphoenolpyruvate → GTP + Pyruvate in the cytosol. Pyruvate kinase(3) (EC 2.7.1.40), encoded by WP_093364219.1.
- ADP + Reduced thioredoxin → DADP + H2O + Oxidized thioredoxin in the cytosol. Ribonucleoside-diphosphate reductase (ADP) (EC 1.17.4.1), encoded by WP_093363814.1 or (WP_093366342.1 and WP_093366344.1 and WP_093366405.1).
- ATP + DAMP ⇌ ADP + DADP in the cytosol. Deoxyadenylate kinase (EC 2.7.4.3), encoded by WP_093363610.1 or WP_093365508.1.
- ATP + DADP ⇌ ADP + DATP in the cytosol. Nucleoside-diphosphate kinase (ATP:dADP) (EC 2.7.4.6), encoded by WP_093366165.1.
- DATP + H+ + H2O → DITP + Ammonium in the cytosol. DATP amine hydrolysis (spontaneous), spontaneous (no gene).
- DITP + H2O → DIMP + H+ + Diphosphate in the cytosol. Nucleoside triphosphate pyrophosphorylase (ditp) (EC 3.6.1.66), encoded by WP_093363544.1 or WP_093364584.1.
- DIMP + H2O → Deoxyinosine + Phosphate in the cytosol. 5'-nucleotidase (dIMP), no gene assigned.
- DATP + H2O → DAMP + H+ + Diphosphate in the cytosol. Nucleoside triphosphate pyrophosphorylase (datp) (EC 3.6.1.19), encoded by WP_093363544.1.
- DAMP + H2O → Deoxyadenosine + Phosphate in the cytosol. 5'-nucleotidase (dAMP) (EC 3.1.3.89), encoded by WP_093363144.1 or WP_093364870.1.
- GDP + Reduced thioredoxin → DGDP + H2O + Oxidized thioredoxin in the cytosol. Ribonucleoside-diphosphate reductase (GDP) (EC 1.17.4.1), encoded by WP_093363814.1 or (WP_093366342.1 and WP_093366344.1 and WP_093366405.1).
- ATP + DGMP ⇌ ADP + DGDP in the cytosol. Deoxyguanylate kinase (dGMP:ATP) (EC 2.7.4.8), encoded by WP_093364883.1.
- ATP + DGDP ⇌ ADP + DGTP in the cytosol. Nucleoside-diphosphate kinase (ATP:dGDP) (EC 2.7.4.6), encoded by WP_093366165.1.
- DGTP + H2O → DGMP + H+ + Diphosphate in the cytosol. Nucleoside triphosphate pyrophosphorylase (dgtp) (EC 3.6.1.19), encoded by WP_093363544.1.
- DGMP + H2O → Deoxyguanosine + Phosphate in the cytosol. 5'-nucleotidase (dGMP) (EC 3.1.3.89), encoded by WP_093363144.1 or WP_093364870.1.
- DGTP + H2O → Deoxyguanosine + Inorganic triphosphate in the cytosol. Nucleoside triphosphate tripolyhydrolase (EC 3.1.5.1), encoded by WP_093367349.1.
- Reduced thioredoxin + UDP → DUDP + H2O + Oxidized thioredoxin in the cytosol. Ribonucleoside-diphosphate reductase (UDP) (EC 1.17.4.1), encoded by WP_093363814.1 or (WP_093366342.1 and WP_093366344.1 and WP_093366405.1).
- ATP + Reduced thioredoxin → DATP + H2O + Oxidized thioredoxin in the cytosol. Ribonucleoside triphosphate reductase  ATP (EC 1.17.4.2), encoded by WP_093364958.1 or WP_093366797.1.
- GTP + Reduced thioredoxin → DGTP + H2O + Oxidized thioredoxin in the cytosol. Ribonucleoside triphosphate reductase  GTP (EC 1.17.4.2), encoded by WP_093364958.1 or WP_093366797.1.

Subsystem: Nucleotide Salvage Pathway